CMP-3-deoxy-D-manno-octulosonate biosynthesis in Nitrincola tibetensis

Class: Nucleotide-sugar biosynthesis. Proteins placed by automatic annotation (unreviewed entries).

Sub-pathway: CMP-3-deoxy-D-manno-octulosonate from 3-deoxy-D-manno-octulosonate and CTP
Step 1 of 1: 3-deoxy-manno-octulosonate cytidylyltransferase (EC 2.7.7.38). Genes: kdsB (DN062_13890, A0A364NJK5)
  3-deoxy-alpha-D-manno-oct-2-ulosonate + CTP = CMP-3-deoxy-beta-D-manno-octulosonate + diphosphate [RHEA:23448]
